One subsystem of EMBL GEMs Arenimonas composti TR7 09 DSM 18010, a genome-scale metabolic model of Arenimonas composti TR7 09 DSM 18010: 38 reactions and 16 genes.
The model file names no subsystems; reactions are grouped by the subsystem or pathway that their identifiers have in BiGG, VMH, KEGG or MetaCyc, so a group may be only a fragment of its pathway.

1. 4 aminobutyrate reversible transport in via proton symport
   4-Aminobutanoate [extracellular space] + H+ [extracellular space] <=> 4-Aminobutanoate [cytosol] + H+ [cytosol]

2. Acetaldehyde reversible transport
   Acetaldehyde [extracellular space] <=> Acetaldehyde [cytosol]
   Genes: none (spontaneous)

3. L alanine reversible transport via proton symport
   L-Alanine [extracellular space] + H+ [extracellular space] <=> L-Alanine [cytosol] + H+ [cytosol]
   Genes: WP_026815931.1

4. Alanine-Sodium symporter
   L-Alanine [extracellular space] + Sodium [extracellular space] => L-Alanine [cytosol] + Sodium [cytosol]
   Genes: WP_026815931.1

5. L arganine reversible transport via proton symport
   L-Arginine [extracellular space] + H+ [extracellular space] => L-Arginine [cytosol] + H+ [cytosol]
   Genes: WP_026815932.1

6. ARGtiDF
   L-Arginine [extracellular space] <=> L-Arginine [cytosol]
   Genes: WP_026815932.1

7. Benzoate transport (diffusion)
   Benzoate [extracellular space] <=> Benzoate [cytosol]
   Genes: none (spontaneous)

8. Lysine/Cadaverine antiporter
   1,5-Diaminopentane [cytosol] + H+ [extracellular space] + L-Lysine [extracellular space] => H+ [cytosol] + L-Lysine [cytosol] + 1,5-Diaminopentane [extracellular space]
   Genes: WP_052049150.1

9. LYStiDF
   L-Lysine [extracellular space] <=> L-Lysine [cytosol]
   Genes: WP_026815932.1

10. Choline transport via proton symport
   Choline [extracellular space] + H+ [extracellular space] <=> Choline [cytosol] + H+ [cytosol]

11. CO2 transporter via diffusion
   CO2 [extracellular space] <=> CO2 [cytosol]
   Genes: none (spontaneous)

12. Deoxyadenosine transport in via proton symport
   Deoxyadenosine [extracellular space] + H+ [extracellular space] => Deoxyadenosine [cytosol] + H+ [cytosol]
   Genes: WP_026816865.1

13. Deoxycytidine transport in via proton symport
   Deoxycytidine [extracellular space] + H+ [extracellular space] => Deoxycytidine [cytosol] + H+ [cytosol]
   Genes: WP_026816865.1

14. Deoxyuridine transport in via proton symport
   Deoxyuridine [extracellular space] + H+ [extracellular space] => Deoxyuridine [cytosol] + H+ [cytosol]
   Genes: WP_026816865.1

15. Ethanolamine transport via diffusion  extracellular
   Ethanolamine [extracellular space] <=> Ethanolamine [cytosol]

16. Ethanol reversible transport via proton symport
   Ethanol [extracellular space] + H+ [extracellular space] => Ethanol [cytosol] + H+ [cytosol]

17. D-glucose transport in via proton symport
   D-Glucose [extracellular space] + H+ [extracellular space] => D-Glucose [cytosol] + H+ [cytosol]
   Genes: WP_026816187.1

18. Glyceraldehyde facilitated diffusion
   D-Glyceraldehyde [extracellular space] <=> D-Glyceraldehyde [cytosol]
   Genes: WP_081683224.1

19. Glycolate transport via proton symport, reversible
   Glycolate [extracellular space] + H+ [extracellular space] <=> Glycolate [cytosol] + H+ [cytosol]

20. Glycerol transport via channel
   Glycerol [cytosol] <=> Glycerol [extracellular space]
   Genes: WP_081683224.1

21. H2O transport via diffusion
   H2O [extracellular space] <=> H2O [cytosol]
   Genes: WP_081683224.1 (can also be spontaneous)

22. H2St
   Hydrogen sulfide [extracellular space] <=> Hydrogen sulfide [cytosol]
   Genes: none (spontaneous)

23. Potassium reversible transport  via proton symport
   H+ [extracellular space] + Potassium [extracellular space] => H+ [cytosol] + Potassium [cytosol]
   Genes: WP_043797566.1

24. Sodium proton antiporter  HNA is 11
   Sodium [cytosol] + H+ [extracellular space] => H+ [cytosol] + Sodium [extracellular space]
   Genes: WP_026817282.1 or WP_026817466.1 or WP_043797549.1 or WP_081683409.1

25. Ammonia reversible transport
   Ammonium [extracellular space] <=> Ammonium [cytosol]
   Genes: none (spontaneous)

26. NMN permease
   NMN [extracellular space] => NMN [cytosol]

27. NO transport (diffusion)
   Nitric oxide [extracellular space] <=> Nitric oxide [cytosol]

28. O2 transport  diffusion
   O2 [extracellular space] <=> O2 [cytosol]
   Genes: none (spontaneous)

29. Ornithine transport via diffusion
   Ornithine [extracellular space] <=> Ornithine [cytosol]
   Genes: WP_026815932.1

30. Phosphate reversible transport via symport
   H+ [extracellular space] + Phosphate [extracellular space] <=> H+ [cytosol] + Phosphate [cytosol]
   Genes: WP_026816432.1 or WP_026817644.1

31. Na+/Proline-L symporter
   Sodium [extracellular space] + L-Proline [extracellular space] => Sodium [cytosol] + L-Proline [cytosol]
   Genes: WP_051240187.1

32. Pyridoxine transport via diffusion
   Pyridoxine [extracellular space] <=> Pyridoxine [cytosol]

33. SO4t4 2
   2 Sodium [extracellular space] + Sulfate [extracellular space] => 2 Sodium [cytosol] + Sulfate [cytosol]
   Genes: WP_026817121.1

34. Spermidine transport out via proton antiport
   Spermidine [cytosol] + H+ [extracellular space] => H+ [cytosol] + Spermidine [extracellular space]
   Genes: WP_051239888.1

35. Succinate transport via proton symport
   H+ [extracellular space] + Succinate [extracellular space] <=> H+ [cytosol] + Succinate [cytosol]

36. Urea transport via facilitate diffusion
   Urea [extracellular space] <=> Urea [cytosol]
   Genes: WP_081683224.1

37. Uridine transport in via proton symport
   H+ [extracellular space] + Uridine [extracellular space] => H+ [cytosol] + Uridine [cytosol]
   Genes: WP_026816865.1

38. Xanthine reversible transport
   Xanthine [extracellular space] <=> Xanthine [cytosol]

Subsystem: Transport, extracellular